A KEGG organism pathway
Organism: Burkholderia mallei NCTC 10247 (Prokaryotes > Bacteria > Betaproteobacteria > Burkholderia)
The steps and any description are KEGG's general ones. This genome's genes are matched to them by orthology.

Reactions:
- Phosphoenolpyruvate <=> 3-Phosphonopyruvate (R00661, EC 5.4.2.9). Catalysed by phosphoenolpyruvate phosphomutase: pepM (BMA10247_A2026).
- Phosphonoacetaldehyde => Phosphonoacetate. Phosphonoacetaldehyde + NAD+ + H2O <=> Phosphonoacetate + NADH + H+ (R04251, EC 1.2.1.-). Catalysed by phosphonoacetaldehyde dehydrogenase: phnY (BMA10247_A0901).
- Phosphonoacetate => Acetate. Phosphonoacetate + H2O <=> Acetate + Orthophosphate (R00318, EC 3.11.1.2). Catalysed by phosphonoacetate hydrolase: phnA (BMA10247_A0900).
- Methylphosphonate => alpha-D-Ribose 1-methylphosphonate 5-triphosphate. ATP + Methylphosphonate <=> alpha-D-Ribose 1-methylphosphonate 5-triphosphate + Adenine (R10185, EC 2.7.8.37). Catalysed by alpha-D-ribose 1-methylphosphonate 5-triphosphate synthase subunit PhnL: phnL (BMA10247_2591); alpha-D-ribose 1-methylphosphonate 5-triphosphate synthase subunit PhnI: phnI (BMA10247_2588); alpha-D-ribose 1-methylphosphonate 5-triphosphate synthase subunit PhnH: phnH (BMA10247_2587); alpha-D-ribose 1-methylphosphonate 5-triphosphate synthase subunit PhnG: phnG (BMA10247_2586).
- alpha-D-Ribose 1-methylphosphonate 5-triphosphate => alpha-D-Ribose 1-methylphosphonate 5-phosphate. alpha-D-Ribose 1-methylphosphonate 5-triphosphate + H2O <=> alpha-D-Ribose 1-methylphosphonate 5-phosphate + Diphosphate (R10186, EC 3.6.1.63). Catalysed by alpha-D-ribose 1-methylphosphonate 5-triphosphate diphosphatase: phnM (BMA10247_2592).
- alpha-D-Ribose 1-methylphosphonate 5-phosphate => Methane + alpha-D-Ribose 1,2-cyclic phosphate 5-phosphate. alpha-D-Ribose 1-methylphosphonate 5-phosphate + S-Adenosyl-L-methionine + Reduced acceptor <=> alpha-D-Ribose 1,2-cyclic phosphate 5-phosphate + Methane + L-Methionine + 5'-Deoxyadenosine + Acceptor (R10204, EC 4.7.1.1). Catalysed by alpha-D-ribose 1-methylphosphonate 5-phosphate C-P lyase: phnJ (BMA10247_2589).
- 2-Aminoethylphosphonate => Phosphonoacetaldehyde. 2-Aminoethylphosphonate + Pyruvate <=> Phosphonoacetaldehyde + L-Alanine (R04152, EC 2.6.1.37). Catalysed by 2-aminoethylphosphonate-pyruvate transaminase: BMA10247_A0895, phnW (BMA10247_A2028).

Name of this pathway: Phosphonate and phosphinate metabolism - Burkholderia mallei NCTC 10247
KEGG pathway bmn00440
Class: Metabolism > Metabolism of other amino acids
